AGORA2 Actinomyces johnsonii F0542, a genome-scale metabolic model of Actinomyces johnsonii F0542: subsystems with one or two reactions

Fatty acid oxidation
- acyl carrier protein + Acetyl-CoA <=> Acetyl-ACP + Coenzyme A in the cytosol. Acetyl Coenzyme A Acp Transacylase (EC 2.3.1.38), encoded by unknown gene and (HMPREF1979_RS14290 or HMPREF1979_RS07680).
- acyl carrier protein + Malonyl-CoA <=> Coenzyme A + Malonyl-[acyl-carrier protein] in the cytosol. Malonyl Coenzyme A-Acp Transacylase (EC 2.3.1.85), encoded by HMPREF1979_RS07705.

Glutathione metabolism
- L-cysteinylglycine + Water => L-cysteine + Glycine in the cytosol. Alanyl Aminopeptidase (Cys-Gly) (EC 3.4.11.1, 3.4.11.2, 3.4.11.23, 3.4.13.-, 3.4.13.18), encoded by HMPREF1979_RS10355 or HMPREF1979_RS10550 or (HMPREF1979_RS06160 or HMPREF1979_RS02905).
- L-cysteinylglycine + L-glutamate => Reduced glutathione + Water in the cytosol. Gamma-glutamyltransferase (EC 2.3.2.2), no gene assigned.

Biotin metabolism
- Holocarboxylase (biotin covalent bound to Lys residue of apoC) + ATP + Bicarbonate => ADP + Carboxybiotin-carboxyl-carrier protein + proton + hydrogenphosphate in the cytosol. biotin-carboxyl-carrier-protein:carbon-dioxide ligase (ADP-forming), encoded by unknown genes and HMPREF1979_RS07880 and HMPREF1979_RS07880.

Porphyrin and chlorophyll metabolism
- Divinyl chlorophyllide a + proton + Nicotinamide adenine dinucleotide phosphate - reduced => Chlorophyllide + Nicotinamide adenine dinucleotide phosphate in the cytosol. chlorophyllide-a:NADP+ oxidoreductase, encoded by HMPREF1979_RS01445.
- Divinylprotochlorophyllide + proton + Nicotinamide adenine dinucleotide phosphate - reduced => Nicotinamide adenine dinucleotide phosphate + Protochlorophyllide in the cytosol. chlorophyllide-a:NADP+ oxidoreductase, encoded by HMPREF1979_RS01445.

Benzoate degradation
- 2-Carboxy-2,5-dihydro-5-oxofuran-2-acetate + proton => 5-Oxo-4,5-dihydrofuran-2-acetate + Carbon dioxide in the cytosol. 4-carboxymuconolactone decarboxylase (EC 4.1.1.44), encoded by HMPREF1979_RS11670.
- 5-Oxo-4,5-dihydrofuran-2-acetate + Water => 3-Oxoadipate + proton in the cytosol. 3-oxoadipate enol-lactone hydrolase (EC 3.1.1.24), encoded by HMPREF1979_RS15150.

Nucleotide sugar metabolism
- dTTP + D-Glucose 1-phosphate + proton => dTDP-glucose(2-) + Diphosphate in the cytosol. Glucose-1-Phosphate Thymidylyltransferase (EC 2.7.7.24), encoded by HMPREF1979_RS13320.
- dTDP-glucose(2-) => dTDP-4-dehydro-6-deoxy-alpha-D-glucose(2-) + Water in the cytosol. DTDPglucose 4, 6-Dehydratase (EC 4.2.1.46), encoded by HMPREF1979_RS10570.

Lipopolysaccharide biosynthesis
- hydrogenphosphate + Sucrose <=> D-Fructose + D-Glucose 1-phosphate in the cytosol. Glucosyltransferase IV, reversible (EC 2.4.1.-), encoded by HMPREF1979_RS10100.
- dTDP-4-dehydro-6-deoxy-L-mannose(2-) + proton + Nicotinamide adenine dinucleotide phosphate - reduced <=> dTDP-L-rhamnose + Nicotinamide adenine dinucleotide phosphate in the cytosol. dTDP-4-dehydrorhamnose reductase, reversible (EC 1.1.1.133), encoded by HMPREF1979_RS13375 or HMPREF1979_RS13315.

tRNA Charging
- ATP + L-glutamate + tRNA (Glu) => AMP + L-Glutamyl-tRNA(Glu) + Diphosphate in the cytosol. Glutamyl-tRNA synthetase (EC 6.1.1.17), encoded by HMPREF1979_RS06830.

Glyoxylate and dicarboxylate metabolism
- glyoxylate + Water + Nicotinamide adenine dinucleotide => 2 proton + Nicotinamide adenine dinucleotide - reduced + oxalate(2-) in the cytosol. Glyoxylate Oxidase, encoded by HMPREF1979_RS01425.
- proton + (S)-lactaldehyde + Nicotinamide adenine dinucleotide - reduced <=> (S)-propane-1,2-diol + Nicotinamide adenine dinucleotide in the cytosol. lacaldehyde reductase (S-propane-1,2-diol forming) (EC 1.1.1.77), encoded by HMPREF1979_RS05360.

Tetrahydrobiopterin metabolism
- GTP + Water => 7,8-dihydroneopterin 3-triphosphate(4-) + Formate + proton in the cytosol. GTP Cyclohydrolase I (EC 3.5.4.16), encoded by HMPREF1979_RS13720.

Miscellaneous
- Carbon dioxide + Water <=> proton + Bicarbonate in the cytosol. Carboxylic Acid Dissociation (EC 4.2.1.1), no gene assigned.

Nitrogen metabolism
- Menaquinol 8 [cytosol] + 2 Nitric oxide [extracellular space] <=> Water [extracellular space] + Menaquinone 8 [cytosol] + Nitrous oxide [extracellular space]. Nitrous-oxide:(acceptor) oxidoreductase (NO-forming) (EC 1.7.2.5), encoded by HMPREF1979_RS07090.

Oxidative phosphorylation
- Water + Diphosphate => proton + 2 hydrogenphosphate in the cytosol. Inorganic Diphosphatase (EC 3.6.1.1), encoded by HMPREF1979_RS00260.

ROS detoxification
- 2 proton + 2 superoxide => Hydrogen peroxide + O2 in the cytosol. Superoxide Dismutase (EC 1.15.1.1), encoded by HMPREF1979_RS00850.
- Hydrogen peroxide + Reduced thioredoxin => 2 Water + Oxidized thioredoxin in the cytosol. hydrogen peroxide reductase (thioredoxin) (EC 1.11.1.7), encoded by HMPREF1979_RS03745 or HMPREF1979_RS10225.

Others
- Water + Peptide-L-methionine + Oxidized thioredoxin <=> Peptide-L-methionine (R)-S-oxide + Reduced thioredoxin in the cytosol. Peptide-methionine thioredoxin-disulfide S-oxidoreductase, encoded by HMPREF1979_RS03565.